# Nucleotide metabolism > purines > catabolism > 5'-nucleotidase

Organism: Prasinoderma coloniale
Source: MapMan bin assignment (PLAZA 5.0)

Genes assigned to this bin (1):
- PRCOL_00001743

Identifier: 6.1.5.1
Parent bin: Nucleotide metabolism > purines > catabolism
